Lipid metabolism > sphingolipid biosynthesis > sphingoid long-chain base phosphate phosphatase
Sequoiadendron giganteum, MapMan bin assignment (PLAZA 5.0)

Identifier: 5.4.9
Parent bin: Lipid metabolism > sphingolipid biosynthesis

Genes assigned to this bin (1):
- SEGI_41601
